EMBL GEMs Fictibacillus enclensis NIO 1003: Anaplerotic Reactions
Organism: Fictibacillus enclensis NIO 1003
7 reactions and 8 genes.
The model file names no subsystems; reactions are grouped by the subsystem or pathway that their identifiers have in BiGG, VMH, KEGG or MetaCyc, so a group may be only a fragment of its pathway.

- Isocitrate → Glyoxylate + Succinate in the cytosol. Isocitrate lyase (EC 4.1.3.1), encoded by WP_061967562.1.
- Acetyl-CoA + Glyoxylate + H2O → CoA + H+ + L-Malate in the cytosol. Malate synthase (EC 2.3.3.9), encoded by WP_061970218.1.
- L-Malate + NAD+ → CO2 + NADH + Pyruvate in the cytosol. Malic enzyme (NAD) (EC 1.1.1.39), encoded by WP_061970220.1.
- L-Malate + NADP+ → CO2 + NADPH + Pyruvate in the cytosol. Malic enzyme (NADP) (EC 1.1.1.40), encoded by WP_061970220.1 or WP_061972506.1.
- H2O + Diphosphate → H+ + 2 Phosphate in the cytosol. Inorganic diphosphatase (EC 3.6.1.1), encoded by WP_061970087.1 or WP_061972499.1.
- CO2 + H2O + Phosphoenolpyruvate → H+ + Oxaloacetate + Phosphate in the cytosol. Phosphoenolpyruvate carboxylase (EC 4.1.1.31), encoded by WP_061967853.1.
- ATP + Oxaloacetate → ADP + CO2 + Phosphoenolpyruvate in the cytosol. Phosphoenolpyruvate carboxykinase (EC 4.1.1.49), encoded by WP_061972421.1.

Genes: WP_061967562.1, WP_061970218.1, WP_061970220.1, WP_061972506.1, WP_061970087.1, WP_061972499.1, WP_061967853.1, WP_061972421.1